# lipid metabolism > lipid degradation > lysophospholipases > glycerophosphodiester phosphodiesterase

Organism: Chlamydomonas reinhardtii
Source: MapMan bin assignment (MapMan 3, JGI v5.5)

Genes assigned to this bin (7):
- CHLRE_16g683850v5 (uncharacterized protein)
- CHLRE_16g683900v5 (uncharacterized protein)
- CHLRE_17g704150v5 (uncharacterized protein)
- CHLRE_03g183650v5 (uncharacterized protein)
- CHLRE_02g115750v5 (uncharacterized protein)
- CHLRE_03g203600v5 (uncharacterized protein)
- CHLRE_17g699850v5 (uncharacterized protein)

Identifier: 11.9.3.3
Parent bin: lipid metabolism > lipid degradation > lysophospholipases
